Cysteine Metabolism in Bacillus oceanisediminis 2691
Subsystem of EMBL GEMs Bacillus oceanisediminis 2691, a genome-scale metabolic model of Bacillus oceanisediminis 2691. It holds 15 reactions and 17 genes.
The model file names no subsystems; reactions are grouped by the subsystem or pathway that their identifiers have in BiGG, VMH, KEGG or MetaCyc, so a group may be only a fragment of its pathway.

- Cys-Gly + H2O → L-Cysteine + Glycine in the cytosol. Alanyl aminopeptidase (cys-gly) (EC 3.4.13.18), encoded by WP_019380035.1 or WP_019383429.1.
- O-Acetyl-L-serine + Reduced thioredoxin + Thiosulfate ⇌ Acetate + L-Cysteine + H+ + Sulfite + Oxidized thioredoxin in the cytosol. Cysteine synthase  Thiosulfate (EC 2.5.1.47, 2.5.1.49, 4.2.99.8), encoded by WP_009336634.1.
- L-Cysteine + H2O → Hydrogen sulfide + Ammonium + Pyruvate in the cytosol. Cysteine Desulfhydrase (EC 4.4.1.8), encoded by WP_019382587.1.
- O-Acetyl-L-serine + Hydrogen sulfide → Acetate + L-Cysteine + H+ in the cytosol. Cysteine synthase (EC 2.5.1.65), encoded by WP_019382730.1 or WP_019383028.1.
- L-Cysteine → L-Alanine + Sulfur in the cytosol. Cysteine desulfurase, encoded by WP_019382900.1.
- 2-Oxoglutarate + L-Cysteine ⇌ L-Glutamate + Mercaptopyruvate in the cytosol. Cysteine transaminase (EC 2.6.1.3), encoded by WP_019381263.1.
- O-Acetyl-L-serine + Hydrogen sulfide → Acetate + L-Cysteine in the cytosol. Cysteine synthase (EC 2.5.1.47, 2.5.1.65), encoded by WP_009336634.1.
- ATP + GTP + H2O + Sulfate → Adenosine 5'-phosphosulfate + GDP + Phosphate + Diphosphate in the cytosol. Sulfate adenyltransferase (EC 2.7.7.4), encoded by WP_009336569.1.
- Adenosine 5'-phosphosulfate + ATP → ADP + H+ + 3'-Phosphoadenylyl sulfate in the cytosol. Adenylyl-sulfate kinase (EC 2.7.1.25), encoded by WP_009334411.1 or WP_019383196.1.
- 3'-Phosphoadenylyl sulfate + Reduced thioredoxin → 2 H+ + Adenosine 3',5'-bisphosphate + Sulfite + Oxidized thioredoxin in the cytosol. Phosphoadenylyl-sulfate reductase (thioredoxin) (EC 1.8.4.8), encoded by WP_019382734.1.
- H2O + Adenosine 3',5'-bisphosphate → AMP + Phosphate in the cytosol. 3',5'-bisphosphate nucleotidase (EC 3.1.3.7), no gene assigned.
- Glutaredoxin (reduced) + 3'-Phosphoadenylyl sulfate → Glutaredoxin (oxidized) + 2 H+ + Adenosine 3',5'-bisphosphate + Sulfite in the cytosol. Phosphoadenylyl-sulfate reductase (glutaredoxin) (EC 1.8.4.8), encoded by WP_016204411.1.
- Acetyl-CoA + L-Serine ⇌ O-Acetyl-L-serine + CoA in the cytosol. Serine O-acetyltransferase (EC 2.3.1.30), encoded by WP_009331252.1 or WP_009336526.1.
- O-Acetyl-L-serine + Thiosulfate → Acetate + S-Sulfo-L-cysteine in the cytosol. O-acetyl-L-serine sulfhydrylase (EC 2.5.1.47), encoded by WP_009330758.1 or WP_009336634.1 or WP_019379835.1.
- 2 Reduced glutathione + S-Sulfo-L-cysteine → L-Cysteine + Oxidized glutathione + H+ + Sulfite in the cytosol. S-sulfo-L-cysteine sulfite lyase, no gene assigned.